L-proline biosynthesis in Salimicrobium flavidum

Class: Amino-acid biosynthesis. Proteins placed by automatic annotation (unreviewed entries).

Sub-pathway: L-glutamate 5-semialdehyde from L-ornithine
Step 1 of 1: ornithine aminotransferase (EC 2.6.1.13). Genes: rocD (SAMN05421687_105124, A0A1N7JE52)
  a 2-oxocarboxylate + L-ornithine = L-glutamate 5-semialdehyde + an L-alpha-amino acid [RHEA:13877]

Sub-pathway: L-proline from L-glutamate 5-semialdehyde
Step 1 of 1: pyrroline-5-carboxylate reductase (EC 1.5.1.2). Genes: proC (SAMN05421687_10533, A0A1N7JCT4)
  L-proline + NADP(+) = (S)-1-pyrroline-5-carboxylate + NADPH + 2 H(+) [RHEA:14109]
  L-proline + NAD(+) = (S)-1-pyrroline-5-carboxylate + NADH + 2 H(+) [RHEA:14105]
